Organism: Zostera marina
Source: MapMan bin assignment (PLAZA 5.0)

Genes assigned to this bin (1):
- Zosma03g36790

MapMan bin: Amino acid metabolism > biosynthesis > aspartate family > aspartate-derived amino acids > methionine > salvage pathway > methylthioribose kinase (MTK)
Identifier: 4.1.2.2.6.4.2
Parent bin: Amino acid metabolism > biosynthesis > aspartate family > aspartate-derived amino acids > methionine > salvage pathway
